1795832.3 (emmamglass/ProbioticsAndWomensHealth): Purine metabolism
Organism: Eikenella halliae
64 reactions and 63 genes.
The model file names no subsystems; reactions are grouped by the subsystem or pathway that their identifiers have in BiGG, VMH, KEGG or MetaCyc, so a group may be only a fragment of its pathway.
Identifiers like ecor:SAMEA4412678_1993 are KEGG genes, often of other species, which seem to stand in for this genome's matching genes.

1. GTP diphosphohydrolase (diphosphate-forming), EC 3.6.1.19, 3.6.1.8
   GTP + H2O → GMP + PPi + 2 H+  (cytosol)
   Genes: ecor:SAMEA4412678_1993 or gct:GC56T3_0826

2. 5'-AMP nucleotidase, EC 3.1.3.5
   H2O + GMP ⇌ Guanosine + Phosphate  (cytosol)
   Genes: ecor:SAMEA4412678_1028 or bih:BIP78_1623 or ecor:SAMEA4412678_1310 or hip:CGSHiEE_04680 or nsi:A6J88_08215

3. Guanylate Kinase, EC 2.7.4.8
   ATP + H+ + GMP ⇌ ADP + GDP  (cytosol)
   Genes: ecor:SAMEA4412678_0634 or btg:BTB_502p06140

4. 3.6.4.9-RXN, EC 3.6.1.15, 3.6.1.3, 3.6.1.5
   H2O + ATP → ADP + Phosphate + H+  (cytosol)
   Genes: gps:C427_1952 or ssg:Selsp_1416 or nsi:A6J88_09270 or ecor:SAMEA4412678_0333

5. Adenylate Cyclase, Nucleus, EC 4.6.1.1
   ATP → cAMP + PPi + H+  (cytosol)
   Genes: pser:ABRG53_0221 or arp:NIES39_E02730 or aba:Acid345_2395 or gba:J421_3868 or lfs:HFV01_24045 or pser:ABRG53_f005 or hau:Haur_2161

6. Guanylate Cyclase, Nucleus, EC 4.6.1.1, 4.6.1.2
   GTP → cGMP + PPi + H+  (cytosol)
   Genes: pser:ABRG53_0221 or arp:NIES39_E02730 or aba:Acid345_2395 or gba:J421_3868 or lfs:HFV01_24045 or pser:ABRG53_f005 or hau:Haur_2161

7. ADENPRIBOSYLTRAN-RXN, EC 2.4.2.7, 2.4.2.8
   Adenine + PRPP → PPi + AMP + H+  (cytosol)
   Genes: ecor:SAMEA4412678_0415 or eex:EZJ17_07770

8. Diphosphate 5-Phospho-Alpha-D-Ribosyltransferase, EC 2.4.2.22, 2.4.2.7, 2.4.2.8
   Guanine + PRPP → PPi + H+ + GMP  (cytosol)
   Genes: ecor:SAMEA4412678_0415 or rht:NT26_1525 or eex:EZJ17_07770

9. 1-(5'-Phosphoribosyl)-5-Amino-4-Imidazolecarboxamide:Pyrophosphate Phosphoribosyltransferase, EC 2.4.2.7
   5-Amino-4-imidazolecarboxyamide + PRPP → AICAR + PPi + H+  (cytosol)
   Genes: ecor:SAMEA4412678_0415

10. 6-N-(1,2-Dicarboxyethyl)Amp Amp-Lyase, EC 4.3.2.2
   SAICAR ⇌ Fumarate + AICAR  (cytosol)
   Genes: ecor:SAMEA4412678_0901

11. 6-N-(1,2-dicarboxyethyl)AMP AMP-lyase, EC 4.3.2.2
   Adenylosuccinate ⇌ AMP + Fumarate  (cytosol)
   Genes: ecor:SAMEA4412678_0901

12. 10-Formyltetrahydrofolate:5'-phosphoribosyl-5-amino-4-, EC 2.1.2.3
   10-Formyltetrahydrofolate + AICAR ⇌ FAICAR + Tetrahydrofolate  (cytosol)
   Genes: ecor:SAMEA4412678_0222

13. Phosphoribosylglycinamide Formyltransferase, EC 2.1.2.2
   10-Formyltetrahydrofolate + GAR ⇌ H+ + Tetrahydrofolate + N-Formyl-GAR  (cytosol)
   Genes: ecor:SAMEA4412678_1751

14. Phosphoribosylformylglycinamidine Synthase, EC 6.3.5.3
   N-Formyl-GAR + H2O + ATP + L-Glutamine → ADP + Phosphate + L-Glutamate + H+ + 5'-Phosphoribosylformylglycinamidine  (cytosol)
   Genes: ecor:SAMEA4412678_0164

15. Phosphoribosylformylglycinamidine Cyclo-Ligase, EC 6.3.3.1
   5'-Phosphoribosylformylglycinamidine + ATP ⇌ AIR + ADP + Phosphate + H+  (cytosol)
   Genes: ecor:SAMEA4412678_0688

16. 5-Amino-1-(5-Phospho-D-Ribosyl)Imidazole:Carbon-Dioxide Ligase (Adp-Forming), EC 6.3.4.18
   ATP + H2CO3 + AIR → 5-phosphoribosyl-5-carboxyaminoimidazole + ADP + Phosphate + 2 H+  (cytosol)
   Genes: eex:EZJ17_06695

17. 1-(5-Phospho-D-ribosyl)-5-amino-4-imidazolecarboxylate carboxy-lyase, EC 4.1.1.21
   5'-Phosphoribosyl-4-carboxy-5-aminoimidazole + H+ ⇌ CO2 + AIR  (cytosol)

18. IMP 1,2-hydrolase (decyclizing), EC 2.1.2.3, 3.5.4.10
   FAICAR → H2O + IMP  (cytosol)
   Genes: ecor:SAMEA4412678_0222

19. 5'-AMP nucleotidase, EC 3.1.3.5, 3.1.3.99
   H2O + IMP ⇌ Inosine + Phosphate  (cytosol)
   Genes: ecor:SAMEA4412678_1028 or bih:BIP78_1623 or ecor:SAMEA4412678_1310 or hip:CGSHiEE_04680 or nsi:A6J88_08215

20. ADENYLOSUCCINATE-SYNTHASE-RXN, EC 6.3.4.4
   GTP + L-Aspartate + IMP → Phosphate + GDP + 2 H+ + Adenylosuccinate  (cytosol)
   Genes: ecor:SAMEA4412678_0689

21. IMP dehydrogenase, EC 1.1.1.205
   H2O + NAD + IMP ⇌ NADH + H+ + XMP  (cytosol)
   Genes: ecor:SAMEA4412678_1738

22. Xanthosine 5'-Phosphate Phosphohydrolase, EC 3.1.3.5
   H2O + XMP → Xanthosine + Phosphate  (cytosol)
   Genes: ecor:SAMEA4412678_1028 or bih:BIP78_1623 or ecor:SAMEA4412678_1310 or hip:CGSHiEE_04680 or nsi:A6J88_08215

23. Gmp Synthetase, EC 6.3.4.1, 6.3.5.2
   ATP + NH3 + XMP → PPi + AMP + 3 H+ + GMP  (cytosol)
   Genes: ecor:SAMEA4412678_0574

24. GMP synthase, EC 6.3.5.2
   H2O + ATP + L-Glutamine + XMP → PPi + AMP + L-Glutamate + 3 H+ + GMP  (cytosol)
   Genes: ecor:SAMEA4412678_0574

25. APS:ATP adenylyltransferase, EC 2.7.7.53
   APS + ATP → Sulfate + AppppA + H+  (cytosol)
   Genes: pyn:PNA2_1521 or mdu:MDUV_43190

26. Bis(5'-Nucleosyl)-Tetraphosphatase (Symmetrical), EC 3.6.1.41
   H2O + AppppA ⇌ 2 ADP  (cytosol)
   Genes: eex:EZJ17_08425

27. P1,P4-Bis(5'-Adenosyl)-Tetraphosphate Adenylohydrolase, EC 3.6.1.17, 3.6.1.61
   H2O + AppppA ⇌ ATP + AMP + H+  (cytosol)
   Genes: ttn:TTX_1445

28. ADP:ATP adenylyltransferase, EC 2.7.7.53
   ATP + ADP → Phosphate + H+ + AppppA  (cytosol)
   Genes: pyn:PNA2_1521 or mdu:MDUV_43190

29. Phosphoribosylaminoimidazole-Succinocarboxamide Synthetase, EC 6.3.2.6
   5'-Phosphoribosyl-4-carboxy-5-aminoimidazole + ATP + L-Aspartate → ADP + Phosphate + 2 H+ + SAICAR  (cytosol)
   Genes: ecor:SAMEA4412678_2117

30. 5'-Nucleotidase, EC 3.1.3.5
   H2O + AMP → Adenosine + Phosphate  (cytosol)
   Genes: ecor:SAMEA4412678_1028 or bih:BIP78_1623 or ecor:SAMEA4412678_1310 or hip:CGSHiEE_04680 or nsi:A6J88_08215

31. 2'-Deoxyadenosine 5'-monophosphate phosphohydrolase, EC 3.1.3.5
   dAMP + H2O → Deoxyadenosine + Phosphate  (cytosol)
   Genes: ecor:SAMEA4412678_1028 or bih:BIP78_1623 or ecor:SAMEA4412678_1310 or hip:CGSHiEE_04680 or nsi:A6J88_08215

32. Glutamine Ribosylpyrophosphate 5-Phosphate Amidotransferase, EC 2.4.2.14
   H2O + L-Glutamine + PRPP → 5-Phosphoribosylamine + PPi + L-Glutamate + H+  (cytosol)
   Genes: ecor:SAMEA4412678_1362

33. Phosphoribosylglycinamide Synthetase, EC 6.3.4.13
   ATP + Glycine + 5-Phosphoribosylamine → GAR + ADP + Phosphate + H+  (cytosol)
   Genes: ecor:SAMEA4412678_0971

34. 2'-Deoxyguanosine 5'-diphosphate:oxidized-thioredoxin, EC 1.17.4.1
   GDP + trdrd ⇌ H2O + dGDP + trdox  (cytosol)
   Genes: ecor:SAMEA4412678_2111 or ecor:SAMEA4412678_2113

35. Dgmp Phosphotransferase, EC 2.7.4.12, 2.7.4.8
   ATP + H+ + dGMP ⇌ dGDP + ADP  (cytosol)
   Genes: ecor:SAMEA4412678_0634 or btg:BTB_502p06140

36. Dgdp Phosphotransferase, EC 2.7.4.6
   ATP + dGDP ⇌ ADP + dGTP  (cytosol)
   Genes: ecor:SAMEA4412678_0916

37. 2'-Deoxyguanosine 5'-triphosphate diphosphohydrolase, EC 3.6.1.-, 3.6.1.19
   dGTP + H2O → dGMP + PPi + 2 H+  (cytosol)
   Genes: ecor:SAMEA4412678_1993 or gct:GC56T3_0826

38. ATP:deoxyguanosine 5'-phosphotransferase, EC 2.7.1.113
   Deoxyguanosine + ATP ⇌ ADP + H+ + dGMP  (cytosol)
   Genes: ecor:SAMEA4412678_0216

39. 2'-Deoxyguanosine 5'-monophosphate phosphohydrolase, EC 3.1.3.5
   H2O + dGMP → Phosphate + Deoxyguanosine  (cytosol)
   Genes: ecor:SAMEA4412678_1028 or bih:BIP78_1623 or ecor:SAMEA4412678_1310 or hip:CGSHiEE_04680 or nsi:A6J88_08215

40. dGTP triphosphohydrolase, EC 3.1.5.1
   H2O + dGTP ⇌ Deoxyguanosine + H+ + Triphosphate  (cytosol)
   Genes: ecor:SAMEA4412678_1399

41. 2'-Deoxyadenosine 5'-diphosphate:oxidized-thioredoxin, EC 1.17.4.1
   ADP + trdrd ⇌ dADP + H2O + trdox  (cytosol)
   Genes: ecor:SAMEA4412678_2111 or ecor:SAMEA4412678_2113

42. Dadp Phosphotransferase, EC 2.7.4.6
   ATP + dADP ⇌ dATP + ADP  (cytosol)
   Genes: ecor:SAMEA4412678_0916

43. Atp:Damp Phosphotransferase, EC 2.7.4.11, 2.7.4.3
   ATP + H+ + dAMP ⇌ ADP + dADP  (cytosol)
   Genes: ecor:SAMEA4412678_1985

44. Gtp Diphosphokinase, EC 2.7.6.5
   ATP + GTP ⇌ AMP + 2 H+ + Guanosine 5'-triphosphate,3'-diphosphate  (cytosol)
   Genes: ecor:SAMEA4412678_0636 or ecor:SAMEA4412678_0416

45. Guanosine-5'-Triphosphate,3'-Diphosphate Pyrophosphatase, EC 3.6.1.11, 3.6.1.40
   Guanosine 5'-triphosphate,3'-diphosphate + H2O → Guanosine 3',5'-bis(diphosphate) + Phosphate + H+  (cytosol)
   Genes: tid:Thein_0147 or ecor:SAMEA4412678_2160 or tav:G4V39_10830

46. Guanosine-3',5'-bis(diphosphate) 3'-pyrophosphohydrolase, EC 3.1.7.2
   H2O + Guanosine 3',5'-bis(diphosphate) → PPi + GDP  (cytosol)
   Genes: ecor:SAMEA4412678_0636

47. Sulfate Adenylyltransferase, EC 2.7.7.4
   PPi + APS → ATP + Sulfate  (cytosol)
   Genes: taz:TREAZ_1731 or ahu:A6A40_03165 or pmob:HG718_01310 or eal:EAKF1_ch3242 or brk:CWS35_01960 or sno:Snov_3279 or maqu:Maq22A_c18930 or nsf:FAH66_09825 or nsf:FAH66_09820

48. Adenylylsulfate Kinase, EC 2.7.1.25
   ATP + APS ⇌ ADP + 3-phosphoadenylylsulfate + H+  (cytosol)
   Genes: taz:TREAZ_1731 or ahu:A6A40_03165 or pmob:HG718_01310 or brk:CWS35_01960 or sno:Snov_3279

49. Adp-Ribose Pyrophosphatase, EC 3.6.1.-, 3.6.1.13, 3.6.1.21
   ADPribose + H2O → ribose-5-phosphate + AMP + 2 H+  (cytosol)
   Genes: ecor:SAMEA4412678_2162

50. 5-carboxyamino-1-(5-phospho-D-ribosyl)imidazole carboxymutase, EC 5.4.99.18
   5'-Phosphoribosyl-4-carboxy-5-aminoimidazole → 5-phosphoribosyl-5-carboxyaminoimidazole + H+  (cytosol)
   Genes: eex:EZJ17_02990

51. Xmp:Pyrophosphate Phosphoribosyltransferase, EC 2.4.2.22, 2.4.2.8
   XAN + PRPP → PPi + H+ + XMP  (cytosol)
   Genes: rht:NT26_1525 or eex:EZJ17_07770

52. Adenine aminohydrolase, EC 3.5.4.2
   H2O + H+ + Adenine ⇌ NH3 + HYXN  (cytosol)
   Genes: acin:CBP34_04590

53. Hypoxanthine Phosphoribosyltransferase, EC 2.4.2.8
   HYXN + PRPP → PPi + H+ + IMP  (cytosol)
   Genes: eex:EZJ17_07770

54. Urate,Nadh:Oxygen Oxidoreductase (5-Hydroxyisourate Forming), EC 1.14.13.113
   Urate + NADH + O2 + H+ → 5-Hydroxyisourate + H2O + NAD  (cytosol)
   Genes: kgy:EHF36_08190

55. ATP:IDP phosphotransferase, EC 2.7.4.6
   ATP + IDP ⇌ ADP + ITP  (cytosol)
   Genes: ecor:SAMEA4412678_0916

56. Inosine 5'-triphosphate pyrophosphohydrolase, EC 3.6.1.-, 3.6.1.19, 3.6.1.8
   ITP + H2O → IMP + PPi + 2 H+  (cytosol)
   Genes: ecor:SAMEA4412678_1993 or gct:GC56T3_0826

57. ATP:ADP phosphatransferase
   →
   Genes: ecor:SAMEA4412678_0916 Closed in the default model.

58. Gdp Phosphotransferase, EC 2.7.4.6
   ATP + GDP ⇌ ADP + GTP  (cytosol)
   Genes: ecor:SAMEA4412678_0916

59. Atp:Didp Phosphotransferase, EC 2.7.4.6
   dIDP + ATP ⇌ dITP + ADP  (cytosol)
   Genes: ecor:SAMEA4412678_0916

60. 2'-Deoxyinosine-5'-triphosphate pyrophosphohydrolase, EC 3.6.1.-, 3.6.1.19
   dITP + H2O → dIMP + PPi + 2 H+  (cytosol)
   Genes: ecor:SAMEA4412678_1993 or gct:GC56T3_0826

61. Adenylokinase, EC 2.7.4.3
   ATP + AMP + H+ ⇌ 2 ADP  (cytosol)
   Genes: ecor:SAMEA4412678_1985

62. P1,P4-Bis(5'-nucleosyl)-tetraphosphate nucleotidohydrolase, EC 3.6.1.17
   XppppX + H2O → H+ + XMP + XTP  (cytosol)
   Genes: ttn:TTX_1445

63. XTP pyrophosphohydrolase, EC 3.6.1.-, 3.6.1.19, 3.6.1.66
   XTP + H2O → XMP + PPi + 2 H+  (cytosol)
   Genes: ecor:SAMEA4412678_1993 or gct:GC56T3_0826

64. Bis(5'-Nucleosyl)-Tetraphosphatase (Asymmetrical), EC 3.6.1.17
   GppppG + H2O → GTP + H+ + GMP  (cytosol)
   Genes: ttn:TTX_1445